EMBL GEMs Nocardiopsis potens DSM 45234: Glycerophospholipid metabolism
Organism: Nocardiopsis potens DSM 45234
115 reactions and 26 genes.
The model file names no subsystems; reactions are grouped by the subsystem or pathway that their identifiers have in BiGG, VMH, KEGG or MetaCyc, so a group may be only a fragment of its pathway.

- Dodecanoyl-ACP (n-C12:0ACP) + H+ + Phosphate -> Acyl carrier protein + Dodecanoly-phosphate (n-C12:0) in the cytosol. Acyl-(acyl carrier protein):phosphate acyltransferase (C12:0), encoded by WP_081620464.1.
- Dodecanoly-phosphate (n-C12:0) + H2O -> Dodecanoate (n-C12:0) + 2 H+ + Phosphate in the cytosol. Acylphosphatase (C12:0), encoded by WP_026120196.1.
- 2-Acyl-sn-glycero-3-phosphoethanolamine (n-C12:0) + ATP + Dodecanoate (n-C12:0) -> AMP + Phosphatidylethanolamine (didodecanoyl, n-C12:0) + Diphosphate in the cytosol. 2-acyl-glycerophospho-ethanolamine acyltransferase (n-C12:0), encoded by WP_017593120.1.
- H+ + Myristoyl-ACP (n-C14:0ACP) + Phosphate -> Acyl carrier protein + Tetradecanoyl-phosphate (n-C14:0) in the cytosol. Acyl-(acyl carrier protein):phosphate acyltransferase (C14:0), encoded by WP_081620464.1.
- H2O + Tetradecanoyl-phosphate (n-C14:0) -> 2 H+ + Phosphate + Tetradecanoate (n-C14:0) in the cytosol. Acylphosphatase (C14:0), encoded by WP_026120196.1.
- 2-Acyl-sn-glycero-3-phosphoethanolamine (n-C14:0) + ATP + Tetradecanoate (n-C14:0) -> AMP + Phosphatidylethanolamine (ditetradecanoyl, n-C14:0) + Diphosphate in the cytosol. 2-acyl-glycerophospho-ethanolamine acyltransferase (n-C14:0), encoded by WP_017593120.1.
- 2-Acyl-sn-glycero-3-phosphoglycerol (n-C14:0) + ATP + Tetradecanoate (n-C14:0) -> AMP + Phosphatidylglycerol (ditetradecanoyl, n-C14:0) + Diphosphate in the cytosol. 2-acyl-glycerophospho-glycerol acyltransferase (n-C14:0), encoded by WP_017593120.1.
- H+ + Phosphate + Cis-tetradec-7-enoyl-[acyl-carrier protein] (n-C14:1) -> Acyl carrier protein + Tetradecanoyl-phosphate (n-C14:1) in the cytosol. Acyl-(acyl carrier protein):phosphate acyltransferase (C14:1), encoded by WP_081620464.1.
- H2O + Tetradecanoyl-phosphate (n-C14:1) -> 2 H+ + Phosphate + Tetradecenoate (n-C14:1) in the cytosol. Acylphosphatase (C14:1), encoded by WP_026120196.1.
- 2-Acyl-sn-glycero-3-phosphoethanolamine (n-C14:1) + ATP + Tetradecenoate (n-C14:1) -> AMP + Phosphatidylethanolamine (ditetradec-7-enoyl, n-C14:1) + Diphosphate in the cytosol. 2-acyl-glycerophospho-ethanolamine acyltransferase (n-C14:1), encoded by WP_017593120.1.
- H+ + Palmitoyl-ACP (n-C16:0ACP) + Phosphate -> Acyl carrier protein + Hexadecanoyl-phosphate (n-C16:0) in the cytosol. Acyl-(acyl carrier protein):phosphate acyltransferase (C16:0), encoded by WP_081620464.1.
- Glycerol 3-phosphate + Hexadecanoyl-phosphate (n-C16:0) -> 1-hexadecanoyl-sn-glycerol 3-phosphate + H+ + Phosphate in the cytosol. Acyl-phosphate:glycerol-3-phosphate acyltransferase (C16:0), no gene assigned.
- 1-hexadecanoyl-sn-glycerol 3-phosphate + Palmitoyl-ACP (n-C16:0ACP) -> Acyl carrier protein + 1,2-dihexadecanoyl-sn-glycerol 3-phosphate in the cytosol. 1-hexadecanoyl-sn-glycerol 3-phosphate O-acyltransferase (n-C16:0) (EC 2.3.1.51), encoded by WP_017594965.1 or WP_020380005.1.
- CTP + H+ + 1,2-dihexadecanoyl-sn-glycerol 3-phosphate -> CDP-1,2-dihexadecanoylglycerol + Diphosphate in the cytosol. CDP-diacylglycerol synthetase (n-C16:0) (EC 2.7.7.41), encoded by WP_017592577.1 or WP_017594966.1.
- CDP-1,2-dihexadecanoylglycerol + Myo-Inositol -> CMP + H+ + Phosphatidyl 1D myo inositol in the cytosol. CDPPT160, encoded by WP_017595161.1.
- CDP-1,2-dihexadecanoylglycerol + Glycerol 3-phosphate -> CMP + H+ + Phosphatidylglycerophosphate (dihexadecanoyl, n-C16:0) in the cytosol. Phosphatidylglycerol synthase (n-C16:0) (EC 2.7.8.5), encoded by WP_017594564.1 or WP_051065301.1.
- H2O + Phosphatidylglycerophosphate (dihexadecanoyl, n-C16:0) -> Phosphatidylglycerol (dihexadecanoyl, n-C16:0) + Phosphate in the cytosol. Phosphatidylglycerol phosphate phosphatase (n-C16:0) (EC 3.1.3.27), no gene assigned.
- CDP-1,2-dihexadecanoylglycerol + L-Serine -> CMP + H+ + Phosphatidylserine (dihexadecanoyl, n-C16:0) in the cytosol. Phosphatidylserine syntase (n-C16:0) (EC 2.7.8.8), no gene assigned.
- H+ + Phosphatidylserine (dihexadecanoyl, n-C16:0) -> CO2 + Phosphatidylethanolamine (dihexadecanoyl, n-C16:0) in the cytosol. Phosphatidylserine decarboxylase (n-C16:0) (EC 4.1.1.65), no gene assigned.
- H2O + 1,2-dihexadecanoyl-sn-glycerol 3-phosphate -> 1,2-Diacyl-sn-glycerol (dihexadecanoyl, n-C16:0) + Phosphate in the cytosol. Phosphatidate phosphatase (n-C16:0) (EC 3.1.3.4), encoded by WP_017595756.1.
- 1,2-Diacyl-sn-glycerol (dihexadecanoyl, n-C16:0) + ATP -> ADP + H+ + 1,2-dihexadecanoyl-sn-glycerol 3-phosphate in the cytosol. Diacylglycerol kinase (n-C16:0) (EC 2.7.1.107), encoded by WP_017591399.1 or WP_017592975.1.
- H2O + Hexadecanoyl-phosphate (n-C16:0) -> 2 H+ + Hexadecanoate (n-C16:0) + Phosphate in the cytosol. Acylphosphatase (C16:0), encoded by WP_026120196.1.
- 2-Acyl-sn-glycero-3-phosphoethanolamine (n-C16:0) + ATP + Hexadecanoate (n-C16:0) -> AMP + Phosphatidylethanolamine (dihexadecanoyl, n-C16:0) + Diphosphate in the cytosol. 2-acyl-glycerophospho-ethanolamine acyltransferase (n-C16:0) (EC 2.3.1.40), encoded by WP_017593120.1.
- H+ + Cis-hexadec-9-enoyl-[acyl-carrier protein] (n-C16:1) + Phosphate -> Acyl carrier protein + Hexadecanoyl-phosphate (n-C16:1) in the cytosol. Acyl-(acyl carrier protein):phosphate acyltransferase (C16:1), encoded by WP_081620464.1.
- Glycerol 3-phosphate + Hexadecanoyl-phosphate (n-C16:1) -> 1-hexadec-9-enoyl-sn-glycerol 3-phosphate + H+ + Phosphate in the cytosol. Acyl-phosphate:glycerol-3-phosphate acyltransferase (C16:1), no gene assigned.
- 1-hexadec-9-enoyl-sn-glycerol 3-phosphate + Cis-hexadec-9-enoyl-[acyl-carrier protein] (n-C16:1) -> Acyl carrier protein + 1,2-dihexadec-9-enoyl-sn-glycerol 3-phosphate in the cytosol. 1-hexadec-7-enoyl-sn-glycerol 3-phosphate O-acyltransferase (n-C16:1) (EC 2.3.1.51), encoded by WP_017594965.1.
- CTP + H+ + 1,2-dihexadec-9-enoyl-sn-glycerol 3-phosphate -> CDP-1,2-dihexadec-9-enoylglycerol + Diphosphate in the cytosol. CDP-diacylglycerol synthetase (n-C16:1) (EC 2.7.7.41), encoded by WP_017594966.1.
- CDP-1,2-dihexadec-9-enoylglycerol + Glycerol 3-phosphate -> CMP + H+ + Phosphatidylglycerophosphate (dihexadec-9-enoyl, n-C16:1) in the cytosol. Phosphatidylglycerol synthase (n-C16:1) (EC 2.7.8.5), no gene assigned.
- H2O + Hexadecanoyl-phosphate (n-C16:1) -> 2 H+ + Hexadecenoate (n-C16:1) + Phosphate in the cytosol. Acylphosphatase (C16:1), encoded by WP_026120196.1.
- 2-Acyl-sn-glycero-3-phosphoethanolamine (n-C16:1) + ATP + Hexadecenoate (n-C16:1) -> AMP + Phosphatidylethanolamine (dihexadec-9enoyl, n-C16:1) + Diphosphate in the cytosol. 2-acyl-glycerophospho-ethanolamine acyltransferase (n-C16:1), encoded by WP_017593120.1.
- 2-Acyl-sn-glycero-3-phosphoglycerol (n-C16:1) + ATP + Hexadecenoate (n-C16:1) -> AMP + Phosphatidylglycerol (dihexadec-9-enoyl, n-C16:1) + Diphosphate in the cytosol. 2-acyl-glycerophospho-glycerol acyltransferase (n-C16:1), encoded by WP_017593120.1.
- H+ + Octadecanoyl-ACP (n-C18:0ACP) + Phosphate -> Acyl carrier protein + Octadecanoyl-phosphate (n-C18:0) in the cytosol. Acyl-(acyl carrier protein):phosphate acyltransferase (C18:0), encoded by WP_081620464.1.
- Glycerol 3-phosphate + Octadecanoyl-phosphate (n-C18:0) -> 1-octadecanoyl-sn-glycerol 3-phosphate + H+ + Phosphate in the cytosol. Acyl-phosphate:glycerol-3-phosphate acyltransferase (C18:0), no gene assigned.
- 1-octadecanoyl-sn-glycerol 3-phosphate + Octadecanoyl-ACP (n-C18:0ACP) -> Acyl carrier protein + 1,2-dioctadecanoyl-sn-glycerol 3-phosphate in the cytosol. 1-octadecanoyl-sn-glycerol 3-phosphate O-acyltransferase (n-C18:0) (EC 2.3.1.51), encoded by WP_017594965.1.
- CTP + H+ + 1,2-dioctadecanoyl-sn-glycerol 3-phosphate -> CDP-1,2-dioctadecanoylglycerol + Diphosphate in the cytosol. CDP-diacylglycerol synthetase (n-C18:0) (EC 2.7.7.41), encoded by WP_017594966.1.
- CDP-1,2-dioctadecanoylglycerol + Glycerol 3-phosphate -> CMP + H+ + Phosphatidylglycerophosphate (dioctadecanoyl, n-C18:0) in the cytosol. Phosphatidylglycerol synthase (n-C18:0) (EC 2.7.8.5), no gene assigned.
- H2O + Phosphatidylglycerophosphate (dioctadecanoyl, n-C18:0) -> Phosphatidylglycerol (dioctadecanoyl, n-C18:0) + Phosphate in the cytosol. Phosphatidylglycerol phosphate phosphatase (n-C18:0) (EC 3.1.3.27), no gene assigned.
- CDP-1,2-dioctadecanoylglycerol + L-Serine -> CMP + H+ + Phosphatidylserine (dioctadecanoyl, n-C18:0) in the cytosol. Phosphatidylserine syntase (n-C18:0) (EC 2.7.8.8), no gene assigned.
- H+ + Phosphatidylserine (dioctadecanoyl, n-C18:0) -> CO2 + Phosphatidylethanolamine (dioctadecanoyl, n-C18:0) in the cytosol. Phosphatidylserine decarboxylase (n-C18:0) (EC 4.1.1.65), no gene assigned.
- H2O + Octadecanoyl-phosphate (n-C18:0) -> 2 H+ + Octadecanoate (n-C18:0) + Phosphate in the cytosol. Acylphosphatase (C18:0), encoded by WP_026120196.1.
- 2-Acyl-sn-glycero-3-phosphoethanolamine (n-C18:0) + ATP + Octadecanoate (n-C18:0) -> AMP + Phosphatidylethanolamine (dioctadecanoyl, n-C18:0) + Diphosphate in the cytosol. 2-acyl-glycerophospho-ethanolamine acyltransferase (n-C18:0) (EC 2.3.1.40), encoded by WP_017593120.1.
- H+ + Cis-octadec-11-enoyl-[acyl-carrier protein] (n-C18:1) + Phosphate -> Acyl carrier protein + Octadecanoyl-phosphate (n-C18:1) in the cytosol. Acyl-(acyl carrier protein):phosphate acyltransferase (C18:1), encoded by WP_081620464.1.
- Glycerol 3-phosphate + Octadecanoyl-phosphate (n-C18:1) -> 1-octadec-11-enoyl-sn-glycerol 3-phosphate + H+ + Phosphate in the cytosol. Acyl-phosphate:glycerol-3-phosphate acyltransferase (C18:1), no gene assigned.
- 1-octadec-11-enoyl-sn-glycerol 3-phosphate + Cis-octadec-11-enoyl-[acyl-carrier protein] (n-C18:1) -> Acyl carrier protein + 1,2-dioctadec-11-enoyl-sn-glycerol 3-phosphate in the cytosol. 1-octadec-7-enoyl-sn-glycerol 3-phosphate O-acyltransferase (n-C18:1) (EC 2.3.1.51), encoded by WP_017594965.1.
- CTP + H+ + 1,2-dioctadec-11-enoyl-sn-glycerol 3-phosphate -> CDP-1,2-dioctadec-11-enoylglycerol + Diphosphate in the cytosol. CDP-diacylglycerol synthetase (n-C18:1) (EC 2.7.7.41), encoded by WP_017594966.1.
- CDP-1,2-dioctadec-11-enoylglycerol + Glycerol 3-phosphate -> CMP + H+ + Phosphatidylglycerophosphate (dioctadec-11-enoyl, n-C18:1) in the cytosol. Phosphatidylglycerol synthase (n-C18:1) (EC 2.7.8.5), no gene assigned.
- H2O + Phosphatidylglycerophosphate (dioctadec-11-enoyl, n-C18:1) -> Phosphatidylglycerol (dioctadec-11-enoyl, n-C18:1) + Phosphate in the cytosol. Phosphatidylglycerol phosphate phosphatase (n-C18:1) (EC 3.1.3.27), no gene assigned.
- H2O + Octadecanoyl-phosphate (n-C18:1) -> 2 H+ + Octadecenoate (n-C18:1) + Phosphate in the cytosol. Acylphosphatase (C18:1), encoded by WP_026120196.1.
- 2-Acyl-sn-glycero-3-phosphoethanolamine (n-C18:1) + ATP + Octadecenoate (n-C18:1) -> AMP + Phosphatidylethanolamine (dioctadec-11-enoyl, n-C18:1) + Diphosphate in the cytosol. 2-acyl-glycerophospho-ethanolamine acyltransferase (n-C18:1), encoded by WP_017593120.1.
- 1,2-Diacyl-sn-glycerol (didodecanoyl, n-C12:0) + ATP -> ADP + H+ + 1,2-didodecanoyl-sn-glycerol 3-phosphate in the cytosol. Diacylglycerol kinase (n-C12:0), encoded by WP_017591399.1.
- CTP + H+ + 1,2-didodecanoyl-sn-glycerol 3-phosphate -> CDP-1,2-didodecanoylglycerol + Diphosphate in the cytosol. CDP-diacylglycerol synthetase (n-C12:0) (EC 2.7.7.41), encoded by WP_017594966.1.
- CDP-1,2-didodecanoylglycerol + Glycerol 3-phosphate -> CMP + H+ + Phosphatidylglycerophosphate (didodecanoyl, n-C12:0) in the cytosol. Phosphatidylglycerol synthase (n-C12:0) (EC 2.7.8.5), no gene assigned.
- H2O + Phosphatidylglycerophosphate (didodecanoyl, n-C12:0) -> Phosphatidylglycerol (didodecanoyl, n-C12:0) + Phosphate in the cytosol. Phosphatidylglycerol phosphate phosphatase (n-C14:0) (EC 3.1.3.27), no gene assigned.
- 1,2-Diacyl-sn-glycerol (ditetradecanoyl, n-C14:0) + ATP -> ADP + H+ + 1,2-ditetradecanoyl-sn-glycerol 3-phosphate in the cytosol. Diacylglycerol kinase (n-C14:0), encoded by WP_017591399.1.
- CTP + H+ + 1,2-ditetradecanoyl-sn-glycerol 3-phosphate -> CDP-1,2-ditetradecanoylglycerol + Diphosphate in the cytosol. CDP-diacylglycerol synthetase (n-C14:0) (EC 2.7.7.41), no gene assigned.
- CDP-1,2-ditetradecanoylglycerol + Glycerol 3-phosphate -> CMP + H+ + Phosphatidylglycerophosphate (ditetradecanoyl, n-C14:0) in the cytosol. Phosphatidylglycerol synthase (n-C14:0), no gene assigned.
- 1,2-Diacyl-sn-glycerol (ditetradec-7-enoyl, n-C14:1) + ATP -> ADP + H+ + 1,2-ditetradec-7-enoyl-sn-glycerol 3-phosphate in the cytosol. Diacylglycerol kinase (n-C14:1), encoded by WP_017591399.1.
- CTP + H+ + 1,2-ditetradec-7-enoyl-sn-glycerol 3-phosphate -> CDP-1,2-ditetradec-7-enoylglycerol + Diphosphate in the cytosol. CDP-diacylglycerol synthetase (n-C14:1) (EC 2.7.7.41), no gene assigned.
- CDP-1,2-ditetradec-7-enoylglycerol + Glycerol 3-phosphate -> CMP + H+ + Phosphatidylglycerophosphate (ditetradec-7-enoyl, n-C14:1) in the cytosol. Phosphatidylglycerol synthase (n-C14:1), no gene assigned.
- H2O + Phosphatidylglycerophosphate (ditetradec-7-enoyl, n-C14:1) -> Phosphatidylglycerol (ditetradec-7-enoyl, n-C14:1) + Phosphate in the cytosol. Phosphatidylglycerol phosphate phosphatase (n-C14:1), no gene assigned.
- 1,2-Diacyl-sn-glycerol (dihexadec-9-enoyl, n-C16:1) + ATP -> ADP + H+ + 1,2-dihexadec-9-enoyl-sn-glycerol 3-phosphate in the cytosol. Diacylglycerol kinase (n-C16:1), encoded by WP_017591399.1.
- 1,2-Diacyl-sn-glycerol (dioctadecanoyl, n-C18:0) + ATP -> ADP + H+ + 1,2-dioctadecanoyl-sn-glycerol 3-phosphate in the cytosol. Diacylglycerol kinase (n-C18:0), encoded by WP_017591399.1.
- 1,2-Diacyl-sn-glycerol (dioctadec-11-enoyl, n-C18:1) + ATP -> ADP + H+ + 1,2-dioctadec-11-enoyl-sn-glycerol 3-phosphate in the cytosol. Diacylglycerol kinase (n-C18:1), encoded by WP_017591399.1.
- Sn-Glycero-3-phosphocholine + H2O -> Choline + Glycerol 3-phosphate + H+ in the periplasm. Glycerophosphodiester phosphodiesterase (Glycerophosphocholine) (EC 3.1.4.46), encoded by WP_017593534.1.
- Glycerophosphoserine + H2O -> Glycerol 3-phosphate + H+ + L-Serine in the periplasm. Glycerophosphodiester phosphodiesterase (Glycerophosphoserine) (EC 3.1.4.46), encoded by WP_017593534.1.
- Sn-Glycero-3-phospho-1-inositol + H2O -> Glycerol 3-phosphate + H+ + Myo-Inositol in the periplasm. Glycerophosphodiester phosphodiesterase (Glycerophosphoinositol) (EC 3.1.4.44), encoded by WP_017593534.1.
- 2-Acyl-sn-glycero-3-phosphoethanolamine (n-C16:0) + H2O -> Sn-Glycero-3-phosphoethanolamine + H+ + Hexadecanoate (n-C16:0) in the cytosol. Lysophospholipase L2 (2-acylglycerophosphoethanolamine, n-C16:0) (EC 3.1.1.5), encoded by WP_017592864.1.
- Sn-Glycero-3-phosphoethanolamine + H2O -> Ethanolamine + Glycerol 3-phosphate + H+ in the cytosol. Glycerophosphodiester phosphodiesterase (Glycerophosphoethanolamine) (EC 3.1.4.46), encoded by WP_017591417.1 or WP_017592038.1 or WP_017594031.1 or WP_017595051.1 or WP_017595649.1 or WP_017596013.1.
- Dodecanoyl-ACP (n-C12:0ACP) + Glycerol 3-phosphate -> 1-dodecanoyl-sn-glycerol 3-phosphate + Acyl carrier protein in the cytosol. Glycerol-3-phosphate acyltransferase (C12:0) (EC 2.3.1.15), no gene assigned.
- 1-dodecanoyl-sn-glycerol 3-phosphate + Dodecanoyl-ACP (n-C12:0ACP) -> Acyl carrier protein + 1,2-didodecanoyl-sn-glycerol 3-phosphate in the cytosol. 1-tetradecanoyl-sn-glycerol 3-phosphate O-acyltransferase (n-C12:0) (EC 2.3.1.51), encoded by WP_017594965.1.
- Glycerol 3-phosphate + Myristoyl-ACP (n-C14:0ACP) -> 1-tetradecanoyl-sn-glycerol 3-phosphate + Acyl carrier protein in the cytosol. Glycerol-3-phosphate acyltransferase (C14:0) (EC 2.3.1.15), no gene assigned.
- 1-tetradecanoyl-sn-glycerol 3-phosphate + Myristoyl-ACP (n-C14:0ACP) -> Acyl carrier protein + 1,2-ditetradecanoyl-sn-glycerol 3-phosphate in the cytosol. 1-tetradecanoyl-sn-glycerol 3-phosphate O-acyltransferase (n-C14:0) (EC 2.3.1.51), encoded by WP_017594965.1.
- Glycerol 3-phosphate + Cis-tetradec-7-enoyl-[acyl-carrier protein] (n-C14:1) -> 1-tetradec-7-enoyl-sn-glycerol 3-phosphate + Acyl carrier protein in the cytosol. Glycerol-3-phosphate acyltransferase (C14:1) (EC 2.3.1.15), no gene assigned.
- 1-tetradec-7-enoyl-sn-glycerol 3-phosphate + Cis-tetradec-7-enoyl-[acyl-carrier protein] (n-C14:1) -> Acyl carrier protein + 1,2-ditetradec-7-enoyl-sn-glycerol 3-phosphate in the cytosol. 1-tetradec-7-enoyl-sn-glycerol 3-phosphate O-acyltransferase (n-C14:1) (EC 2.3.1.51), encoded by WP_017594965.1.
- Glycerol 3-phosphate + Palmitoyl-ACP (n-C16:0ACP) -> 1-hexadecanoyl-sn-glycerol 3-phosphate + Acyl carrier protein in the cytosol. Glycerol-3-phosphate acyltransferase (C16:0) (EC 2.3.1.15), no gene assigned.
- Glycerol 3-phosphate + Nicotinamide adenine dinucleotide <-> Dihydroxyacetone phosphate + H+ + Nicotinamide adenine dinucleotide - reduced in the cytosol. Glycerol-3-phosphate dehydrogenase (NAD) (EC 1.1.1.94), encoded by WP_017593541.1 or WP_017594744.1 or WP_017595109.1 or WP_026120336.1.
- 2-Acyl-sn-glycero-3-phosphoethanolamine (n-C18:0) + H2O -> Sn-Glycero-3-phosphoethanolamine + H+ + Octadecanoate (n-C18:0) in the cytosol. Lysophospholipase L2 (2-acylglycerophosphoethanolamine, n-C18:0) (EC 3.1.1.5), encoded by WP_017592864.1.
- 2-Acyl-sn-glycero-3-phosphoglycerol (n-C16:1) + H2O -> Glycerophosphoglycerol + H+ + Hexadecenoate (n-C16:1) in the cytosol. Lysophospholipase L2 (2-acylglycerophosphoglycerol, n-C16:1), no gene assigned.
- Glycerophosphoglycerol + H2O -> Glycerol + Glycerol 3-phosphate + H+ in the cytosol. Glycerophosphodiester phosphodiesterase (Glycerophosphoglycerol) (EC 3.1.4.46), encoded by WP_017594031.1 or WP_017595649.1.
- H2O + 1,2-didodecanoyl-sn-glycerol 3-phosphate -> 1,2-Diacyl-sn-glycerol (didodecanoyl, n-C12:0) + Phosphate in the periplasm. Phosphatidate phosphatase (periplasmic, n-C12:0), no gene assigned.
- H2O + 1,2-ditetradecanoyl-sn-glycerol 3-phosphate -> 1,2-Diacyl-sn-glycerol (ditetradecanoyl, n-C14:0) + Phosphate in the periplasm. Phosphatidate phosphatase (periplasmic, n-C14:0), no gene assigned.
- H2O + 1,2-dihexadec-9-enoyl-sn-glycerol 3-phosphate -> 1,2-Diacyl-sn-glycerol (dihexadec-9-enoyl, n-C16:1) + Phosphate in the periplasm. Phosphatidate phosphatase (periplasmic, n-C16:1), no gene assigned.
- H2O + Phosphatidylglycerophosphate (ditetradecanoyl, n-C14:0) -> Phosphatidylglycerol (ditetradecanoyl, n-C14:0) + Phosphate in the periplasm. Phosphatidylglycerol phosphate phosphatase (periplasm, n-C14:0), no gene assigned.
- H2O + Phosphatidylglycerol (ditetradecanoyl, n-C14:0) -> 2-Acyl-sn-glycero-3-phosphoglycerol (n-C14:0) + H+ + Tetradecanoate (n-C14:0) in the periplasm. Phospholipase A1 (phosphatidylglycerol, n-C14:0) (periplasm), no gene assigned.
- H2O + Phosphatidylglycerol (ditetradecanoyl, n-C14:0) -> 1-Acyl-sn-glycero-3-phosphoglycerol (n-C14:0) + H+ + Tetradecanoate (n-C14:0) in the periplasm. Phospholipase A2 (phosphatidylglycerol, n-C14:0) (periplasm), no gene assigned.
- 1-Acyl-sn-glycero-3-phosphoglycerol (n-C14:0) + H2O -> Glycerophosphoglycerol + H+ + Tetradecanoate (n-C14:0) in the periplasm. Lysophospholipase L1 (2-acylglycerophosphoglycerol, n-C14:0) (periplasm), no gene assigned.
- H2O + Phosphatidylglycerophosphate (dihexadecanoyl, n-C16:0) -> Phosphatidylglycerol (dihexadecanoyl, n-C16:0) + Phosphate in the periplasm. Phosphatidylglycerol phosphate phosphatase (periplasm, n-C16:0) (EC 3.1.3.27), no gene assigned.
- 2 Phosphatidylglycerol (dihexadecanoyl, n-C16:0) <-> Cardiolipin (tetrahexadecanoyl, n-C16:0) + Glycerol in the periplasm. Cardiolipin synthase (periplasmic, n-C16:0), encoded by WP_017590948.1.
- Cardiolipin (tetrahexadecanoyl, n-C16:0) + H2O -> H+ + 1,2-dihexadecanoyl-sn-glycerol 3-phosphate + Phosphatidylglycerol (dihexadecanoyl, n-C16:0) in the periplasm. Cardiolipin hydrolase (periplasm, n-C16:0), no gene assigned.
- H2O + 1,2-dihexadecanoyl-sn-glycerol 3-phosphate -> 1-hexadecanoyl-sn-glycerol 3-phosphate + H+ + Hexadecanoate (n-C16:0) in the periplasm. Phospholipase A2 (phosphatidate, n-C16:0) (periplasm) (EC 3.1.1.4), no gene assigned.
- 1-hexadecanoyl-sn-glycerol 3-phosphate + H2O -> Glycerol 3-phosphate + H+ + Hexadecanoate (n-C16:0) in the periplasm. Lysophospholipase L1 (2-acylglycerophosphotidate, n-C16:0) (periplasm) (EC 3.1.1.5), no gene assigned.
- 2 Phosphatidylglycerol (ditetradec-7-enoyl, n-C14:1) <-> Cardiolipin (tetratetradec-7-enoyl, n-C14:1) + Glycerol in the periplasm. Cardiolipin synthase (periplasmic, n-C14:1), encoded by WP_017590948.1.
- Cardiolipin (tetratetradec-7-enoyl, n-C14:1) + H2O -> H+ + 1,2-ditetradec-7-enoyl-sn-glycerol 3-phosphate + Phosphatidylglycerol (ditetradec-7-enoyl, n-C14:1) in the periplasm. Cardiolipin hydrolase (periplasm, n-C14:1), no gene assigned.
- H2O + 1,2-ditetradec-7-enoyl-sn-glycerol 3-phosphate -> 1,2-Diacyl-sn-glycerol (ditetradec-7-enoyl, n-C14:1) + Phosphate in the periplasm. Phosphatidate phosphatase (periplasmic, n-C14:1), no gene assigned.
- H2O + 1,2-ditetradec-7-enoyl-sn-glycerol 3-phosphate -> 1-tetradec-7-enoyl-sn-glycerol 3-phosphate + H+ + Tetradecenoate (n-C14:1) in the periplasm. Phospholipase A2 (phosphatidate, n-C14:1) (periplasm) (EC 3.1.1.4), no gene assigned.
- 1-tetradec-7-enoyl-sn-glycerol 3-phosphate + H2O -> Glycerol 3-phosphate + H+ + Tetradecenoate (n-C14:1) in the periplasm. Lysophospholipase L1 (2-acylglycerophosphotidate, n-C14:1) (periplasm) (EC 3.1.1.5), no gene assigned.
- 2 Phosphatidylglycerol (dioctadecanoyl, n-C18:0) <-> Cardiolipin (tetraoctadecanoyl, n-C18:0) + Glycerol in the periplasm. Cardiolipin synthase (periplasmic, n-C18:0), encoded by WP_017590948.1.
- Cardiolipin (tetraoctadecanoyl, n-C18:0) + H2O -> H+ + 1,2-dioctadecanoyl-sn-glycerol 3-phosphate + Phosphatidylglycerol (dioctadecanoyl, n-C18:0) in the periplasm. Cardiolipin hydrolase (periplasm, n-C18:0), no gene assigned.
- H2O + 1,2-dioctadecanoyl-sn-glycerol 3-phosphate -> 1,2-Diacyl-sn-glycerol (dioctadecanoyl, n-C18:0) + Phosphate in the periplasm. Phosphatidate phosphatase (periplasmic, n-C18:0), no gene assigned.
- 2 Phosphatidylglycerol (dioctadec-11-enoyl, n-C18:1) <-> Cardiolipin (tetraoctadec-11-enoyl, n-C18:1) + Glycerol in the periplasm. Cardiolipin synthase (periplasmic, n-C18:1), encoded by WP_017590948.1.
- Cardiolipin (tetraoctadec-11-enoyl, n-C18:1) + H2O -> H+ + 1,2-dioctadec-11-enoyl-sn-glycerol 3-phosphate + Phosphatidylglycerol (dioctadec-11-enoyl, n-C18:1) in the periplasm. Cardiolipin hydrolase (periplasm, n-C18:1), no gene assigned.
- H2O + 1,2-dioctadec-11-enoyl-sn-glycerol 3-phosphate -> 1,2-Diacyl-sn-glycerol (dioctadec-11-enoyl, n-C18:1) + Phosphate in the periplasm. Phosphatidate phosphatase (periplasmic, n-C18:1), no gene assigned.
- H2O + 1,2-dioctadec-11-enoyl-sn-glycerol 3-phosphate -> 1-octadec-11-enoyl-sn-glycerol 3-phosphate + H+ + Octadecenoate (n-C18:1) in the periplasm. Phospholipase A2 (phosphatidate, n-C18:1) (periplasm), no gene assigned.
- 1-octadec-11-enoyl-sn-glycerol 3-phosphate + H2O -> Glycerol 3-phosphate + H+ + Octadecenoate (n-C18:1) in the periplasm. Lysophospholipase L1 (2-acylglycerophosphotidate, n-C18:1) (periplasm), no gene assigned.
- H2O + Phosphatidylglycerophosphate (dihexadec-9-enoyl, n-C16:1) -> Phosphatidylglycerol (dihexadec-9-enoyl, n-C16:1) + Phosphate in the periplasm. Phosphatidylglycerol phosphate phosphatase (periplasm, n-C16:1) (EC 3.1.3.27), no gene assigned.
- H2O + Phosphatidylglycerol (dihexadec-9-enoyl, n-C16:1) -> 2-Acyl-sn-glycero-3-phosphoglycerol (n-C16:1) + H+ + Hexadecenoate (n-C16:1) in the periplasm. Phospholipase A1 (phosphatidylglycerol, n-C16:1) (periplasm), no gene assigned.
- H2O + Phosphatidylethanolamine (didodecanoyl, n-C12:0) -> 2-Acyl-sn-glycero-3-phosphoethanolamine (n-C12:0) + Dodecanoate (n-C12:0) + H+ in the periplasm. Phospholipase A1 (phosphatidylethanolamine, n-C12:0) (periplasm), no gene assigned.
- H2O + Phosphatidylethanolamine (ditetradecanoyl, n-C14:0) -> 2-Acyl-sn-glycero-3-phosphoethanolamine (n-C14:0) + H+ + Tetradecanoate (n-C14:0) in the periplasm. Phospholipase A1 (phosphatidylethanolamine, n-C14:0) (periplasm), no gene assigned.
- H2O + Phosphatidylethanolamine (ditetradec-7-enoyl, n-C14:1) -> 2-Acyl-sn-glycero-3-phosphoethanolamine (n-C14:1) + H+ + Tetradecenoate (n-C14:1) in the periplasm. Phospholipase A1 (phosphatidylethanolamine, n-C14:1) (periplasm), no gene assigned.
- H2O + Phosphatidylethanolamine (dihexadecanoyl, n-C16:0) -> 2-Acyl-sn-glycero-3-phosphoethanolamine (n-C16:0) + H+ + Hexadecanoate (n-C16:0) in the periplasm. Phospholipase A1 (phosphatidylethanolamine, n-C16:0) (periplasm) (EC 3.1.1.32), no gene assigned.
- H2O + Phosphatidylethanolamine (dihexadec-9enoyl, n-C16:1) -> 2-Acyl-sn-glycero-3-phosphoethanolamine (n-C16:1) + H+ + Hexadecenoate (n-C16:1) in the periplasm. Phospholipase A1 (phosphatidylethanolamine, n-C16:1) (periplasm), no gene assigned.
- H2O + Phosphatidylethanolamine (dioctadecanoyl, n-C18:0) -> 2-Acyl-sn-glycero-3-phosphoethanolamine (n-C18:0) + H+ + Octadecanoate (n-C18:0) in the periplasm. Phospholipase A1 (phosphatidylethanolamine, n-C18:0) (periplasm) (EC 3.1.1.32), no gene assigned.
- H2O + Phosphatidylethanolamine (dioctadec-11-enoyl, n-C18:1) -> 2-Acyl-sn-glycero-3-phosphoethanolamine (n-C18:1) + H+ + Octadecenoate (n-C18:1) in the periplasm. Phospholipase A1 (phosphatidylethanolamine, n-C18:1) (periplasm), no gene assigned.
- H2O + Phosphatidylglycerol (didodecanoyl, n-C12:0) -> 1-Acyl-sn-glycero-3-phosphoglycerol (n-C12:0) + Dodecanoate (n-C12:0) + H+ in the periplasm. Phospholipase A2 (phosphatidylglycerol, n-C12:0) (periplasm), no gene assigned.
- 1-Acyl-sn-glycero-3-phosphoglycerol (n-C12:0) + H2O -> Dodecanoate (n-C12:0) + Glycerophosphoglycerol + H+ in the periplasm. Lysophospholipase L1 (2-acylglycerophosphoglycerol, n-C12:0) (periplasm), no gene assigned.

Genes: WP_017593120.1, WP_081620464.1, WP_017594965.1, WP_020380005.1, WP_026120196.1, WP_017595161.1, WP_017590948.1, WP_017591399.1, WP_017592975.1, WP_017594966.1, WP_017592577.1, WP_017593541.1, WP_017594744.1, WP_017595109.1, WP_026120336.1, WP_017593534.1, WP_017591417.1, WP_017592038.1, WP_017594031.1, WP_017595051.1, WP_017595649.1, WP_017596013.1, WP_017592864.1, WP_017595756.1, WP_017594564.1, WP_051065301.1